Histidine metabolism - Pseudomonas silvicola
KEGG pathway psiv00340
Organism: Pseudomonas silvicola (Prokaryotes > Bacteria > other Gammaproteobacteria > Pseudomonas)
The steps and any description are KEGG's general ones. This genome's genes are matched to them by orthology.
Only part of this genome's gene assignments is listed here.
Class: Metabolism > Amino acid metabolism

Histidine biosynthesis, PRPP => histidine (module M00026, complete in this genome):
Step 1: 5-Phospho-alpha-D-ribose 1-diphosphate <=> 1-(5-Phospho-D-ribosyl)-ATP. 1-(5-Phospho-D-ribosyl)-ATP + Diphosphate <=> ATP + 5-Phospho-alpha-D-ribose 1-diphosphate (R01071, EC 2.4.2.17). Catalysed by ATP phosphoribosyltransferase: hisG (LZ023_09475).
Step 2: 1-(5-Phospho-D-ribosyl)-ATP => Phosphoribosyl-AMP. Reaction R04035.
Step 3: Phosphoribosyl-AMP => 5-(5-Phospho-D-ribosylaminoformimino)-1-(5-phosphoribosyl)-imidazole-4-carboxamide. Phosphoribosyl-AMP + H2O <=> 5-(5-Phospho-D-ribosylaminoformimino)-1-(5-phosphoribosyl)-imidazole-4-carboxamide (R04037, EC 3.5.4.19). Catalysed by phosphoribosyl-AMP cyclohydrolase: hisI (LZ023_02135).
Step 4: 5-(5-Phospho-D-ribosylaminoformimino)-1-(5-phosphoribosyl)-imidazole-4-carboxamide <=> N-(5'-Phospho-D-1'-ribulosylformimino)-5-amino-1-(5''-phospho-D-ribosyl)-4-imidazolecarboxamide (R04640, EC 5.3.1.16). Catalysed by phosphoribosylformimino-5-aminoimidazole carboxamide ribotide isomerase: hisA (LZ023_02430).
Step 5: N-(5'-Phospho-D-1'-ribulosylformimino)-5-amino-1-(5''-phospho-D-ribosyl)-4-imidazolecarboxamide => D-erythro-1-(Imidazol-4-yl)glycerol 3-phosphate. N-(5'-Phospho-D-1'-ribulosylformimino)-5-amino-1-(5''-phospho-D-ribosyl)-4-imidazolecarboxamide + L-Glutamine <=> D-erythro-1-(Imidazol-4-yl)glycerol 3-phosphate + 1-(5'-Phosphoribosyl)-5-amino-4-imidazolecarboxamide + L-Glutamate (R04558, EC 4.3.2.10). Catalysed by imidazole glycerol-phosphate synthase subunit HisF: hisF (LZ023_02425); imidazole glycerol-phosphate synthase subunit HisH: hisH (LZ023_02440).
Step 6: D-erythro-1-(Imidazol-4-yl)glycerol 3-phosphate => 3-(Imidazol-4-yl)-2-oxopropyl phosphate. D-erythro-1-(Imidazol-4-yl)glycerol 3-phosphate <=> 3-(Imidazol-4-yl)-2-oxopropyl phosphate + H2O (R03457, EC 4.2.1.19). Catalysed by imidazoleglycerol-phosphate dehydratase: hisB (LZ023_02445).
Step 7: 3-(Imidazol-4-yl)-2-oxopropyl phosphate <=> L-Histidinol phosphate. L-Histidinol phosphate + 2-Oxoglutarate <=> 3-(Imidazol-4-yl)-2-oxopropyl phosphate + L-Glutamate (R03243, EC 2.6.1.9). Catalysed by histidinol-phosphate aminotransferase: hisC (LZ023_12600).
Step 8: L-Histidinol phosphate => L-Histidinol. Reaction R03013.
Step 9: L-Histidinol => L-Histidinal. L-Histidinol + NAD+ <=> L-Histidinal + NADH + H+ (R03012, EC 1.1.1.23). Catalysed by histidinol dehydrogenase: hisD (LZ023_09480).
Step 10: L-Histidinal => L-Histidine. L-Histidinal + H2O + NAD+ <=> L-Histidine + NADH + H+ (R01163, EC 1.1.1.23). Catalysed by histidinol dehydrogenase: hisD.

Histidine degradation, histidine => N-formiminoglutamate => glutamate (module M00045, complete in this genome):
Step 1: L-Histidine => Urocanate. L-Histidine <=> Urocanate + Ammonia (R01168, EC 4.3.1.3). Catalysed by histidine ammonia-lyase: LZ023_01890.
Step 2: Urocanate => 4-Imidazolone-5-propanoate. 4-Imidazolone-5-propanoate <=> Urocanate + H2O (R02914, EC 4.2.1.49). Catalysed by urocanate hydratase: hutU (LZ023_02265).
Step 3: 4-Imidazolone-5-propanoate => N-Formimino-L-glutamate. 4-Imidazolone-5-propanoate + H2O <=> N-Formimino-L-glutamate (R02288, EC 3.5.2.7). Catalysed by imidazolonepropionase: hutI (LZ023_02220).
Step 4: N-Formimino-L-glutamate => N-Formyl-L-glutamate. Reaction R02286.
Step 5: N-Formyl-L-glutamate => L-Glutamate. N-Formyl-L-glutamate + H2O <=> Formate + L-Glutamate (R00525, EC 3.5.1.68). Catalysed by N-formylglutamate deformylase: hutG (LZ023_02205).

Further reactions:
L-Glutamate + L-Cysteine => gamma-L-Glutamyl-L-cysteine. ATP + L-Glutamate + L-Cysteine <=> ADP + Orthophosphate + gamma-L-Glutamyl-L-cysteine (R00894, EC 6.3.2.2). Catalysed by glutamate---cysteine ligase: gshA (LZ023_02790).
Imidazole-4-acetaldehyde => Imidazole-4-acetate. Imidazole-4-acetaldehyde + NAD+ + H2O <=> Imidazole-4-acetate + NADH + H+ (R04065, EC 1.2.1.3). Catalysed by aldehyde dehydrogenase (NAD+): LZ023_14855, LZ023_20220.

Modules complete in this genome:
Histidine biosynthesis, PRPP => histidine (M00026)
Histidine degradation, histidine => N-formiminoglutamate => glutamate (M00045)
